# si:dkey-204l11.1
Organism: Danio rerio

Ligands in cell-cell communication lists:
- eda: listed by ConnectomeDB2025; inferred from the human pair; PMID 11039935, 12270937